Pathway: Riboflavin metabolism - Neomoorella carbonis
KEGG pathway ncj00740
Organism: Neomoorella carbonis (Prokaryotes > Bacteria > Clostridia > Neomoorella)
Derived from the reference map by orthology, which does not show that the pathway is active here.
Only part of this genome's gene assignments is listed here.
Class: Metabolism > Metabolism of cofactors and vitamins

## Riboflavin biosynthesis, plants and bacteria, GTP => riboflavin/FMN/FAD (module M00125, partly present)
Step 1: GTP => 2,5-Diamino-6-(5-phospho-D-ribosylamino)pyrimidin-4(3H)-one. GTP + 4 H2O <=> Formate + 2,5-Diamino-6-(5-phospho-D-ribosylamino)pyrimidin-4(3H)-one + 2 Orthophosphate (R00425, EC 3.5.4.25). Catalysed by 3,4-dihydroxy 2-butanone 4-phosphate synthase / GTP cyclohydrolase II: ribBA (MCACP_09660).
Step 2: 2,5-Diamino-6-(5-phospho-D-ribosylamino)pyrimidin-4(3H)-one => 5-Amino-6-(5'-phosphoribosylamino)uracil. 2,5-Diamino-6-(5-phospho-D-ribosylamino)pyrimidin-4(3H)-one + H2O <=> 5-Amino-6-(5'-phosphoribosylamino)uracil + Ammonia (R03459, EC 3.5.4.26). Catalysed by diaminohydroxyphosphoribosylaminopyrimidine deaminase / 5-amino-6-(5-phosphoribosylamino)uracil reductase: ribD (MCACP_09640).
Step 3: 5-Amino-6-(5'-phosphoribosylamino)uracil => 5-Amino-6-(5'-phospho-D-ribitylamino)uracil. 5-Amino-6-(5'-phospho-D-ribitylamino)uracil + NADP+ <=> 5-Amino-6-(5'-phosphoribosylamino)uracil + NADPH + H+ (R03458, EC 1.1.1.193). Catalysed by diaminohydroxyphosphoribosylaminopyrimidine deaminase / 5-amino-6-(5-phosphoribosylamino)uracil reductase: ribD.
Step 4: 5-Amino-6-(5'-phospho-D-ribitylamino)uracil => 5-Amino-6-(1-D-ribitylamino)uracil. Reaction R07280.
Step 5: New starting compound: D-Ribulose 5-phosphate => L-3,4-Dihydroxybutan-2-one 4-phosphate. D-Ribulose 5-phosphate <=> L-3,4-Dihydroxybutan-2-one 4-phosphate + Formate (R07281, EC 4.1.99.12). Catalysed by 3,4-dihydroxy 2-butanone 4-phosphate synthase / GTP cyclohydrolase II: ribBA.
Step 6: 5-Amino-6-(1-D-ribitylamino)uracil + L-3,4-Dihydroxybutan-2-one 4-phosphate => 6,7-Dimethyl-8-(D-ribityl)lumazine. 5-Amino-6-(1-D-ribitylamino)uracil + L-3,4-Dihydroxybutan-2-one 4-phosphate <=> 6,7-Dimethyl-8-(D-ribityl)lumazine + 2 H2O + Orthophosphate (R04457, EC 2.5.1.78). Catalysed by 6,7-dimethyl-8-ribityllumazine synthase: ribH (MCACP_09670).
Step 7: 6,7-Dimethyl-8-(D-ribityl)lumazine => Riboflavin. 2 6,7-Dimethyl-8-(D-ribityl)lumazine <=> Riboflavin + 5-Amino-6-(1-D-ribitylamino)uracil (R00066, EC 2.5.1.9). Catalysed by riboflavin synthase: ribE (MCACP_09650).
Step 8: Riboflavin => FMN. ATP + Riboflavin <=> ADP + FMN (R00549, EC 2.7.1.26). Catalysed by riboflavin kinase / FMN adenylyltransferase: ribF (MCACP_11830).
Step 9: FMN => FAD. ATP + FMN <=> Diphosphate + FAD (R00161, EC 2.7.7.2). Catalysed by riboflavin kinase / FMN adenylyltransferase: ribF.

## Further reactions
* Dimethylallyl phosphate + Reduced FMN => Prenylated FMNH2. Dimethylallyl phosphate + Reduced FMN <=> Prenylated FMNH2 + Orthophosphate (R11225, EC 2.5.1.129). Catalysed by flavin prenyltransferase: ecdB (MCACP_19610).
* Dimethylallyl diphosphate => Dimethylallyl phosphate. Dimethylallyl diphosphate + H2O <=> Dimethylallyl phosphate + Orthophosphate (R12896, EC 3.6.1.-). Catalysed by ADP-ribose diphosphatase: act (MCACP_16550).
* Prenol => Dimethylallyl phosphate. Prenol + ATP <=> Dimethylallyl phosphate + ADP (R12897, EC 2.7.1.-). Catalysed by hydroxyethylthiazole kinase: thiM (MCACP_06420).
